# Protein modification > phosphorylation > TKL protein kinase superfamily > MLK protein kinase families > protein kinase (MLK-II)

Organism: Capsicum annuum
Source: MapMan bin assignment (PLAZA 5.0)

Genes assigned to this bin (1):
- CAN.G282.95

Identifier: 18.4.1.31.2
Parent bin: Protein modification > phosphorylation > TKL protein kinase superfamily > MLK protein kinase families
